Organism: Alkalibaculum sporogenes. Proteins placed by automatic annotation (unreviewed entries).

Member. Genes: GC105_01280 (A0A6A7K516)
  D-allulose 6-phosphate = keto-D-fructose 6-phosphate [RHEA:28426]

Pathway: D-allose degradation (carbohydrate degradation) in Alkalibaculum sporogenes.
